Pyridoxine 5'-phosphate biosynthesis in Empedobacter tilapiae

Class: Cofactor biosynthesis. Proteins placed by automatic annotation (unreviewed entries).

Sub-pathway: pyridoxine 5'-phosphate from D-erythrose 4-phosphate
Step 3 of 5: phosphoserine transaminase (EC 2.6.1.52). Genes: serC (E4J94_12405, A0A4Z1B5E1)
  O-phospho-L-serine + 2-oxoglutarate = 3-phosphooxypyruvate + L-glutamate [RHEA:14329]
  4-(phosphooxy)-L-threonine + 2-oxoglutarate = (R)-3-hydroxy-2-oxo-4-phosphooxybutanoate + L-glutamate [RHEA:16573]
Step 5 of 5: pyridoxine 5'-phosphate synthase (EC 2.6.99.2). Genes: pdxJ (E4J94_05700, A0A4Z1BH95)
  3-amino-2-oxopropyl phosphate + 1-deoxy-D-xylulose 5-phosphate = pyridoxine 5'-phosphate + phosphate + 2 H2O + H(+) [RHEA:15265]
